# Bifidobacterium catenulatum YIT 11099

Carbohydrate-active enzymes of this genome, by CAZy family (locus or protein name [GenBank protein]).
Taxonomy ID: 1686
Lineage: cellular organisms; Bacteria; Bacillati; Actinomycetota; Actinomycetes; Bifidobacteriales; Bifidobacteriaceae; Bifidobacterium
Glycoside Hydrolases (GH) in 42 proteins; GlycosylTransferases (GT) in 30 proteins; Carbohydrate Esterases (CE) in 2 proteins; Carbohydrate-Binding Modules (CBM) in 6 proteins

GH1 (3): ACK2E9_00450 [XTP80417.1]; ACK2E9_03985 (fragment) [XTP81035.1]; ACK2E9_00480 [XTP80423.1]
GH2 (3): ACK2E9_08495 [XTP80231.1]; ACK2E9_00500 [XTP80427.1]; ACK2E9_08790 [XTP80279.1]
GH3 (5): ACK2E9_06940 [XTP79961.1]; ACK2E9_06955 [XTP81273.1]; ACK2E9_03765 [XTP80997.1]; ACK2E9_09065 [XTP80320.1]; ACK2E9_08760 [XTP80273.1]
GH5 (1): ACK2E9_06965 [XTP79965.1]
GH13 (6): ACK2E9_08925 [XTP80300.1]; ACK2E9_07920 [XTP80129.1]; ACK2E9_08935 [XTP80302.1]; ACK2E9_00385 (GtfA) [XTP80404.1]; ACK2E9_08635 [XTP80253.1]; ACK2E9_00395 [XTP80406.1]
GH18+CBM5 (1): ACK2E9_08450 [XTP80222.1]
GH20 (1): ACK2E9_08475 [XTP80227.1]
GH25+CBM13+CBM13 (1): ACK2E9_08275 [XTP80192.1]
GH26+CBM23+CBM23 (1): ACK2E9_06145 [XTP79819.1]
GH29 (2): ACK2E9_08810 (fragment) [XTP80281.1]; ACK2E9_08075 [XTP80157.1]
GH31 (1): ACK2E9_07350 [XTP80030.1]
GH32 (2): ACK2E9_07215 [XTP80004.1]; ACK2E9_06740 [XTP79923.1]
GH36 (4): ACK2E9_08930 [XTP80301.1]; ACK2E9_00515 [XTP80430.1]; ACK2E9_08385 [XTP80210.1]; ACK2E9_08980 [XTP80308.1]
GH38 (1): ACK2E9_07070 [XTP79982.1]
GH42 (2): ACK2E9_02655 [XTP80802.1]; ACK2E9_07675 [XTP80088.1]
GH77 (2): ACK2E9_01785 (MalQ) [XTP80646.1]; ACK2E9_08580 (MalQ) [XTP80246.1]
GH95 (1): ACK2E9_08805 [XTP80280.1]
GH172 (1): ACK2E9_08440 [XTP81290.1]
GHnc (1): ACK2E9_07335 [XTP80027.1]
GT2 (12): ACK2E9_02310 [XTP80737.1]; ACK2E9_08445 [XTP80221.1]; ACK2E9_07500 [XTP80057.1]; ACK2E9_08245 [XTP80187.1]; ACK2E9_07530 [XTP81279.1]; ACK2E9_07490 [XTP80055.1]; ACK2E9_07495 [XTP80056.1]; ACK2E9_08270 [XTP81289.1]; ACK2E9_00685 [XTP80458.1]; ACK2E9_07510 (fragment) [XTP80059.1]; ACK2E9_02320 [XTP80739.1]; ACK2E9_05675 [XTP79735.1]
GT2+GT111+GT8 (1): ACK2E9_08250 [XTP80188.1]
GT4 (5): ACK2E9_03025 [XTP80867.1]; ACK2E9_02275 (PelF) [XTP80732.1]; ACK2E9_04510 (GlgA) [XTP81124.1]; ACK2E9_07485 [XTP80054.1]; ACK2E9_07515 (fragment) [XTP80060.1]
GT28 (1): ACK2E9_06510 (MurG) [XTP79884.1]
GT35 (1): ACK2E9_00150 [XTP80364.1]
GT51 (2): ACK2E9_07270 [XTP80015.1]; ACK2E9_00880 [XTP80492.1]
GT111 (1): ACK2E9_07520 [XTP80061.1]
GT111+GT8 (1): ACK2E9_08230 [XTP80184.1]
GT119 (2): ACK2E9_06515 [XTP79885.1]; ACK2E9_00205 [XTP80374.1]
GTnc (1): ACK2E9_03875 [XTP81016.1]
CE2 (1): ACK2E9_00470 [XTP80421.1]
CE9 (1): ACK2E9_08465 [XTP80225.1]
CBM48+GH13 (3): ACK2E9_04020 (GlgX) [XTP81042.1]; ACK2E9_01800 (GlgX) [XTP80649.1]; ACK2E9_03910 (GlgB) [XTP81022.1]